One subsystem of 16bestgem Undaria pinnatifida, a genome-scale metabolic model of Undaria pinnatifida: 5 reactions and 26 genes.

1. ATP:D-fructose 6-phosphotransferase
   β-D-fructofuranose + ATP -> H+ + β-D-fructofuranose 6-phosphate + ADP  (cytosol)
   Genes: (UNPIN0005CG0720) or (UNPIN0235CG0180) or (UNPIN0018CG0360) or (UNPIN0021CG0660) or (UNPIN0373CG0240)

2. beta-D-Glucose 6-phosphate ketol-isomerase
   α-D-glucose 6-phosphate <-> β-D-fructofuranose 6-phosphate  (cytosol)
   Genes: (UNPIN0170CG0110 and UNPIN0170CG0100) or (UNPIN0170CG0110) or (UNPIN0134CG0120) or (UNPIN0140CG0010) or (UNPIN0170CG0110 and UNPIN0170CG0100 and UNPIN0134CG0120) or (UNPIN0767CG0040) or (UNPIN0170CG0100)

3. UTP:glucose-1-phosphate uridylyltransferase
   UTP + α-D-glucopyranose 1-phosphate + H+ <-> UDP-α-D-glucose + diphosphate  (cytosol)
   Genes: (UNPIN0434CG0020) or (UNPIN0127CG0190) or (UNPIN2665CG0030) or (UNPIN0566CG0020) or (UNPIN0370CG0120) or (UNPIN0421CG0040) or (UNPIN0032CG0700) or (UNPIN0552CG0080) or (UNPIN0013CG0650) or (UNPIN0370CG0120 and UNPIN0127CG0190)

4. Sucrose synthase
   UDP-α-D-glucose + β-D-fructofuranose <-> sucrose + UDP + H+  (cytosol)
   Genes: (UNPIN0034CG0110) or (UNPIN3739CG0010 and UNPIN1067CG0020)

5. phosphoglucomutase
   α-D-glucopyranose 1-phosphate <-> D-glucopyranose 6-phosphate  (cytosol)
   Genes: (UNPIN0584CG0030) or (UNPIN0354CG0180) or (UNPIN0421CG0040) or (UNPIN2665CG0030) or (UNPIN0767CG0040) or (UNPIN0032CG0370) or (UNPIN0407CG0020)

Subsystem: sucrose degradation II (sucrose synthase)